Carbon fixation in photosynthetic organisms - Spirosoma montaniterrae
KEGG pathway smon00710
Organism: Spirosoma montaniterrae (Prokaryotes > Bacteria > Bacteroidota > Spirosoma)
Derived from the reference map by orthology, which does not show that the pathway is active here.
Class: Metabolism > Energy metabolism

## Reductive pentose phosphate cycle (Calvin cycle) (module M00165, partly present)
1. CO2 + D-Ribulose 1,5-bisphosphate => 3-Phospho-D-glycerate. Reaction R00024. No gene is listed for this step.
2. 3-Phospho-D-glycerate => 3-Phospho-D-glyceroyl phosphate. ATP + 3-Phospho-D-glycerate <=> ADP + 3-Phospho-D-glyceroyl phosphate (R01512, EC 2.7.2.3). Catalysed by phosphoglycerate kinase: pgk (AWR27_11270).
3. 3-Phospho-D-glyceroyl phosphate => D-Glyceraldehyde 3-phosphate. D-Glyceraldehyde 3-phosphate + Orthophosphate + NAD+ <=> 3-Phospho-D-glyceroyl phosphate + NADH + H+ (R01061, EC 1.2.1.12). Catalysed by glyceraldehyde 3-phosphate dehydrogenase (phosphorylating): AWR27_07750.
4. D-Glyceraldehyde 3-phosphate <=> Glycerone phosphate (R01015, EC 5.3.1.1). Catalysed by triosephosphate isomerase (TIM): AWR27_20875.
5. D-Glyceraldehyde 3-phosphate + Glycerone phosphate => D-Fructose 1,6-bisphosphate. D-Fructose 1,6-bisphosphate <=> Glycerone phosphate + D-Glyceraldehyde 3-phosphate (R01068, EC 4.1.2.13). Catalysed by fructose-bisphosphate aldolase, class II: AWR27_12675.
6. D-Fructose 1,6-bisphosphate => D-Fructose 6-phosphate. D-Fructose 1,6-bisphosphate + H2O <=> D-Fructose 6-phosphate + Orthophosphate (R00762, EC 3.1.3.11). Catalysed by fructose-1,6-bisphosphatase I: AWR27_04785.
7. D-Fructose 6-phosphate + D-Glyceraldehyde 3-phosphate <=> D-Erythrose 4-phosphate + D-Xylulose 5-phosphate (R01067, EC 2.2.1.1). Catalysed by transketolase: AWR27_00590, AWR27_06680, AWR27_06695, AWR27_12865, AWR27_12875.
8. D-Erythrose 4-phosphate + Glycerone phosphate => Sedoheptulose 1,7-bisphosphate. Sedoheptulose 1,7-bisphosphate <=> Glycerone phosphate + D-Erythrose 4-phosphate (R01829, EC 4.1.2.13). Catalysed by fructose-bisphosphate aldolase, class II: AWR27_12675.
9. From the product of step 7: D-Erythrose 4-phosphate + D-Fructose 6-phosphate => Sedoheptulose 7-phosphate + D-Glyceraldehyde 3-phosphate. Sedoheptulose 7-phosphate + D-Glyceraldehyde 3-phosphate <=> D-Erythrose 4-phosphate + D-Fructose 6-phosphate (R08575, EC 2.2.1.2). Catalysed by transaldolase: AWR27_02105.
10. From the product of step 8: Sedoheptulose 1,7-bisphosphate => Sedoheptulose 7-phosphate. Reaction R01845. No gene is listed for this step.
11. Sedoheptulose 7-phosphate + D-Glyceraldehyde 3-phosphate <=> D-Ribose 5-phosphate + D-Xylulose 5-phosphate (R01641, EC 2.2.1.1). Catalysed by transketolase: AWR27_00590, AWR27_06680, AWR27_06695, AWR27_12865, AWR27_12875.
12. D-Ribose 5-phosphate <=> D-Ribulose 5-phosphate (R01056, EC 5.3.1.6). Catalysed by ribose 5-phosphate isomerase B: AWR27_07420.
13. From the product of step 11: D-Xylulose 5-phosphate => D-Ribulose 5-phosphate. D-Ribulose 5-phosphate <=> D-Xylulose 5-phosphate (R01529, EC 5.1.3.1). Catalysed by ribulose-phosphate 3-epimerase: AWR27_12845.
14. D-Ribulose 5-phosphate => D-Ribulose 1,5-bisphosphate. Reaction R01523. No gene is listed for this step.

## Further reactions
- Oxaloacetate => (S)-Malate. (S)-Malate + NAD+ <=> Oxaloacetate + NADH + H+ (R00342, EC 1.1.1.37). Catalysed by malate dehydrogenase: AWR27_24675.
- Oxaloacetate => Phosphoenolpyruvate. ATP + Oxaloacetate <=> ADP + Phosphoenolpyruvate + CO2 (R00341, EC 4.1.1.49). Catalysed by phosphoenolpyruvate carboxykinase (ATP): AWR27_04790.
- (S)-Malate <=> Pyruvate + CO2. (S)-Malate + NADP+ <=> Pyruvate + CO2 + NADPH + H+ (R00216, EC 1.1.1.40). Catalysed by malate dehydrogenase (oxaloacetate-decarboxylating)(NADP+): AWR27_00735, AWR27_08255.
